Selenocysteinyl-tRNA(Sec) biosynthesis in Gordonia humi

Class: Aminoacyl-tRNA biosynthesis. Proteins placed by automatic annotation (unreviewed entries).

Sub-pathway: L-seryl-tRNA(Sec) from L-serine and tRNA(Sec)
Step 1 of 1: serine--tRNA ligase (EC 6.1.1.11). Genes: serS (BKA16_000944, A0A840ERR9)
  tRNA(Ser) + L-serine + ATP = L-seryl-tRNA(Ser) + AMP + diphosphate + H(+) [RHEA:12292]
  tRNA(Sec) + L-serine + ATP = L-seryl-tRNA(Sec) + AMP + diphosphate + H(+) [RHEA:42580]
